# Secondary metabolism > terpenoids > cycloartenol biosynthesis > squalene synthase

Organism: Brachypodium distachyon
Source: MapMan bin assignment (PLAZA 5.0)

Genes assigned to this bin (2):
- LOC100825967 (squalene synthase)
- LOC100831520 (squalene synthase)

Identifier: 9.1.5.1
Parent bin: Secondary metabolism > terpenoids > cycloartenol biosynthesis
